Organism: Paramecium tetraurelia. Proteins placed by automatic annotation (unreviewed entries).

Sub-pathway: N-formimidoyl-L-glutamate from L-histidine
Step 2 of 3: urocanate hydratase (EC 4.2.1.49). Genes: GSPATT00008411001 (A0CMB5), GSPATT00013004001 (A0D3A2)
  4-imidazolone-5-propanoate = trans-urocanate + H2O [RHEA:13101]
Step 3 of 3: imidazolonepropionase (EC 3.5.2.7). Genes: GSPATT00024191001 (A0E846)
  4-imidazolone-5-propanoate + H2O = N-formimidoyl-L-glutamate [RHEA:23660]

Pathway: L-histidine degradation into L-glutamate (amino-acid degradation) in Paramecium tetraurelia.
